Pathway: beta-Alanine metabolism - Staphylococcus simiae
KEGG pathway ssim00410
Organism: Staphylococcus simiae (Prokaryotes > Bacteria > Bacilli > Staphylococcus)
Derived from the reference map by orthology, which does not show that the pathway is active here.
Class: Metabolism > Metabolism of other amino acids

## Reactions
  beta-Alanine <=> 3-Oxopropanoate. beta-Alanine + 2-Oxoglutarate <=> 3-Oxopropanoate + L-Glutamate (R00908, EC 2.6.1.19). Catalysed by 4-aminobutyrate aminotransferase: gabT (SAMEA4384339_2402).
  beta-Alanine => Pantothenate. ATP + (R)-Pantoate + beta-Alanine <=> AMP + Diphosphate + Pantothenate (R02473, EC 6.3.2.1). Catalysed by pantoate--beta-alanine ligase: panC (SAMEA4384339_2395).
  L-Aspartate => beta-Alanine. L-Aspartate <=> beta-Alanine + CO2 (R00489, EC 4.1.1.11). Catalysed by aspartate 1-decarboxylase: panD (SAMEA4384339_2394).
  3-Aminopropanal => beta-Alanine. 3-Aminopropanal + NAD+ + H2O <=> beta-Alanine + NADH + H+ (R00904, EC 1.2.1.3). Catalysed by aldehyde dehydrogenase (NAD+): SAMEA4384339_1957, aldA (SAMEA4384339_0117).
  4-Aminobutyraldehyde => 4-Aminobutanoate. 4-Aminobutyraldehyde + NAD+ + H2O <=> 4-Aminobutanoate + NADH + H+ (R02549, EC 1.2.1.3). Catalysed by aldehyde dehydrogenase (NAD+): SAMEA4384339_1957, aldA.
